Thiamine diphosphate biosynthesis in Mesoplasma chauliocola

Class: Cofactor biosynthesis. Proteins placed by automatic annotation (unreviewed entries).

Member: tRNA uracil 4-sulfurtransferase (EC 2.8.1.4). Genes: thiI (CK556_03270, A0A249SP03)
  [ThiI sulfur-carrier protein]-S-sulfanyl-L-cysteine + a uridine in tRNA + 2 reduced [2Fe-2S]-[ferredoxin] + ATP + H(+) = [ThiI sulfur-carrier protein]-L-cysteine + a 4-thiouridine in tRNA + 2 oxidized [2Fe-2S]-[ferredoxin] + AMP + diphosphate [RHEA:24176]
  [ThiS sulfur-carrier protein]-C-terminal Gly-Gly-AMP + S-sulfanyl-L-cysteinyl-[cysteine desulfurase] + AH2 = [ThiS sulfur-carrier protein]-C-terminal-Gly-aminoethanethioate + L-cysteinyl-[cysteine desulfurase] + A + AMP + 2 H(+) [RHEA:43340]
